Organism: Solanum tuberosum
Source: MapMan bin assignment (Mercator4 v7, UniTato)

Factor *(WLIM/PLIM) (11):
Soltu.DM.01G033230, Soltu.DM.03G027910, Soltu.DM.04G032550, Soltu.DM.05G019520, Soltu.DM.05G022800, Soltu.DM.06G026440, Soltu.DM.08G004320, Soltu.DM.08G027360, Soltu.DM.10G006740, Soltu.DM.11G016920, Soltu.DM.12G006230

Regulatory protein *(SCAB) (3):
Soltu.DM.11G018630, Soltu.DM.10G029840, Soltu.DM.11G018640

Regulatory protein *(CAP1) (2):
Soltu.DM.01G049360, Soltu.DM.10G015720

Regulatory protein *(WALLIN) (1):
Soltu.DM.01G042640

MapMan bin: Cytoskeleton organisation > microfilament network > actin organisation
Identifier: 20.2.3
Parent bin: Cytoskeleton organisation > microfilament network
Child terms with annotated genes: Cytoskeleton organisation > microfilament network > actin organisation > actin-bundling factor *(WLIM/PLIM) (11); Cytoskeleton organisation > microfilament network > actin organisation > regulatory protein *(SCAB) (3); Cytoskeleton organisation > microfilament network > actin organisation > regulatory protein *(CAP1) (2); Cytoskeleton organisation > microfilament network > actin organisation > regulatory protein *(WALLIN) (1)
